# Amino acid metabolism > biosynthesis > glutamate family > glutamate-derived amino acids > ornithine > N2-acetylornithine:glutamate acetyltransferase

Organism: Arabidopsis thaliana
Source: MapMan bin assignment (Mercator4 X4, Ensembl Plants 39)

Genes assigned to this bin (1):
- AT2G37500 (arginine biosynthesis protein ArgJ family)

Identifier: 4.1.1.1.1.5
Parent bin: Amino acid metabolism > biosynthesis > glutamate family > glutamate-derived amino acids > ornithine
